Purine metabolism - Ligilactobacillus animalis
KEGG pathway lani00230
Organism: Ligilactobacillus animalis (Prokaryotes > Bacteria > Bacilli > Ligilactobacillus)
Projected from a reference pathway through KEGG orthologs, so not all of it need apply to this organism.
Only part of this genome's gene assignments is listed here.
Class: Metabolism > Nucleotide metabolism

## De novo purine biosynthesis, PRPP + glutamine => IMP (module M00048, complete in this genome)
1) 5-Phospho-alpha-D-ribose 1-diphosphate + L-Glutamine => 5-Phosphoribosylamine. Reaction R01072.
2) 5-Phosphoribosylamine => 5'-Phosphoribosylglycinamide. ATP + 5-Phosphoribosylamine + Glycine <=> ADP + Orthophosphate + 5'-Phosphoribosylglycinamide (R04144, EC 6.3.4.13). Catalysed by phosphoribosylamine---glycine ligase: purD (FAX13_06520).
3) 5'-Phosphoribosylglycinamide => 5'-Phosphoribosyl-N-formylglycinamide. 10-Formyltetrahydrofolate + 5'-Phosphoribosylglycinamide <=> Tetrahydrofolate + 5'-Phosphoribosyl-N-formylglycinamide (R04325, EC 2.1.2.2). Catalysed by phosphoribosylglycinamide formyltransferase 1: purN (FAX13_06530).
4) 5'-Phosphoribosyl-N-formylglycinamide => 2-(Formamido)-N1-(5'-phosphoribosyl)acetamidine. ATP + 5'-Phosphoribosyl-N-formylglycinamide + L-Glutamine + H2O <=> ADP + Orthophosphate + 2-(Formamido)-N1-(5'-phosphoribosyl)acetamidine + L-Glutamate (R04463, EC 6.3.5.3). Catalysed by phosphoribosylformylglycinamidine synthase subunit PurS: purS (FAX13_06555); phosphoribosylformylglycinamidine synthase subunit PurQ / glutaminase: purQ (FAX13_06550); phosphoribosylformylglycinamidine synthase subunit PurL: purL (FAX13_06545).
5) 2-(Formamido)-N1-(5'-phosphoribosyl)acetamidine => Aminoimidazole ribotide. Reaction R04208.
6) Aminoimidazole ribotide => 5-Carboxyamino-1-(5-phospho-D-ribosyl)imidazole. Reaction R07404.
7) 5-Carboxyamino-1-(5-phospho-D-ribosyl)imidazole <=> 1-(5-Phospho-D-ribosyl)-5-amino-4-imidazolecarboxylate (R07405, EC 5.4.99.18). Catalysed by 5-(carboxyamino)imidazole ribonucleotide mutase: purE (FAX13_06595).
8) 1-(5-Phospho-D-ribosyl)-5-amino-4-imidazolecarboxylate <=> 1-(5'-Phosphoribosyl)-5-amino-4-(N-succinocarboxamide)-imidazole. ATP + 1-(5-Phospho-D-ribosyl)-5-amino-4-imidazolecarboxylate + L-Aspartate <=> ADP + Orthophosphate + 1-(5'-Phosphoribosyl)-5-amino-4-(N-succinocarboxamide)-imidazole (R04591, EC 6.3.2.6). Catalysed by phosphoribosylaminoimidazole-succinocarboxamide synthase: FAX13_06560.
9) 1-(5'-Phosphoribosyl)-5-amino-4-(N-succinocarboxamide)-imidazole <=> 1-(5'-Phosphoribosyl)-5-amino-4-imidazolecarboxamide. 1-(5'-Phosphoribosyl)-5-amino-4-(N-succinocarboxamide)-imidazole <=> Fumarate + 1-(5'-Phosphoribosyl)-5-amino-4-imidazolecarboxamide (R04559, EC 4.3.2.2). Catalysed by adenylosuccinate lyase: purB (FAX13_06585).
10) 1-(5'-Phosphoribosyl)-5-amino-4-imidazolecarboxamide => 1-(5'-Phosphoribosyl)-5-formamido-4-imidazolecarboxamide. 10-Formyltetrahydrofolate + 1-(5'-Phosphoribosyl)-5-amino-4-imidazolecarboxamide <=> Tetrahydrofolate + 1-(5'-Phosphoribosyl)-5-formamido-4-imidazolecarboxamide (R04560, EC 2.1.2.3). Catalysed by phosphoribosylaminoimidazolecarboxamide formyltransferase / IMP cyclohydrolase: purH (FAX13_06525).
11) 1-(5'-Phosphoribosyl)-5-formamido-4-imidazolecarboxamide <=> IMP. IMP + H2O <=> 1-(5'-Phosphoribosyl)-5-formamido-4-imidazolecarboxamide (R01127, EC 3.5.4.10). Catalysed by phosphoribosylaminoimidazolecarboxamide formyltransferase / IMP cyclohydrolase: purH.

## Adenine ribonucleotide biosynthesis, IMP => ADP,ATP (module M00049, complete in this genome)
1) IMP => N6-(1,2-Dicarboxyethyl)-AMP. Reaction R01135.
2) N6-(1,2-Dicarboxyethyl)-AMP => AMP. N6-(1,2-Dicarboxyethyl)-AMP <=> Fumarate + AMP (R01083, EC 4.3.2.2). Catalysed by adenylosuccinate lyase: purB.
3) AMP <=> ADP. ATP + AMP <=> 2 ADP (R00127, EC 2.7.4.3). Catalysed by adenylate kinase: FAX13_08250.
4) ADP <=> ATP. Reaction R00331.

## Guanine ribonucleotide biosynthesis, IMP => GDP,GTP (module M00050, partly present)
1) IMP => Xanthosine 5'-phosphate. IMP + NAD+ + H2O <=> Xanthosine 5'-phosphate + NADH + H+ (R01130, EC 1.1.1.205). Catalysed by IMP dehydrogenase: guaB (FAX13_02250).
2) Xanthosine 5'-phosphate => GMP. ATP + Xanthosine 5'-phosphate + Ammonia <=> AMP + Diphosphate + GMP (R01230, EC 6.3.5.2). Catalysed by GMP synthase (glutamine-hydrolysing): guaA (FAX13_09695). Alternatively: ATP + Xanthosine 5'-phosphate + L-Glutamine + H2O <=> AMP + Diphosphate + GMP + L-Glutamate (R01231, EC 6.3.5.2). Catalysed by GMP synthase (glutamine-hydrolysing): guaA.
3) GMP <=> GDP. ATP + GMP <=> ADP + GDP (R00332, EC 2.7.4.8). Catalysed by guanylate kinase: FAX13_01055, FAX13_04460.
4) GDP <=> GTP. Reaction R00330.

## Further reactions
  Inosine <=> Hypoxanthine. Inosine + Orthophosphate <=> Hypoxanthine + alpha-D-Ribose 1-phosphate (R01863, EC 2.4.2.1). Catalysed by purine-nucleoside phosphorylase: deoD (FAX13_05695).
  Guanosine <=> Guanine. Guanosine + Orthophosphate <=> Guanine + alpha-D-Ribose 1-phosphate (R02147, EC 2.4.2.1). Catalysed by purine-nucleoside phosphorylase: deoD.
  D-Ribose 5-phosphate => 5-Phospho-alpha-D-ribose 1-diphosphate. ATP + D-Ribose 5-phosphate <=> AMP + 5-Phospho-alpha-D-ribose 1-diphosphate (R01049, EC 2.7.6.1). Catalysed by ribose-phosphate pyrophosphokinase: FAX13_07630.
  Adenine => Hypoxanthine. Adenine + H2O <=> Hypoxanthine + Ammonia (R01244, EC 3.5.4.2). Catalysed by adenine deaminase: add (FAX13_10555).
  Hypoxanthine => IMP. IMP + Diphosphate <=> Hypoxanthine + 5-Phospho-alpha-D-ribose 1-diphosphate (R01132, EC 2.4.2.8). Catalysed by hypoxanthine phosphoribosyltransferase: hpt (FAX13_01820).
  Adenine <=> Deoxyadenosine. Deoxyadenosine + Orthophosphate <=> Adenine + 2-Deoxy-D-ribose 1-phosphate (R02557, EC 2.4.2.1). Catalysed by purine-nucleoside phosphorylase: deoD.
  dAMP <=> dADP. ATP + dAMP <=> ADP + dADP (R01547, EC 2.7.4.3). Catalysed by adenylate kinase: FAX13_08250.
  Deoxyinosine <=> Hypoxanthine. Deoxyinosine + Orthophosphate <=> Hypoxanthine + 2-Deoxy-D-ribose 1-phosphate (R02748, EC 2.4.2.1). Catalysed by purine-nucleoside phosphorylase: deoD.
  Adenosine <=> Adenine. Adenosine + Orthophosphate <=> Adenine + alpha-D-Ribose 1-phosphate (R01561, EC 2.4.2.1). Catalysed by purine-nucleoside phosphorylase: deoD.
  Xanthine => Xanthosine 5'-phosphate. Xanthosine 5'-phosphate + Diphosphate <=> Xanthine + 5-Phospho-alpha-D-ribose 1-diphosphate (R02142, EC 2.4.2.8). Catalysed by hypoxanthine phosphoribosyltransferase: hpt.
  Xanthosine <=> Xanthine. Xanthosine + Orthophosphate <=> Xanthine + alpha-D-Ribose 1-phosphate (R02297, EC 2.4.2.1). Catalysed by purine-nucleoside phosphorylase: deoD.
  ADP => dADP. dADP + Thioredoxin disulfide + H2O <=> Thioredoxin + ADP (R02017, EC 1.17.4.1). Catalysed by ribonucleoside-diphosphate reductase alpha chain: nrdE (FAX13_02145); ribonucleoside-diphosphate reductase beta chain: nrdF (FAX13_02140).
  ATP => dATP. ATP + Formate <=> dATP + CO2 + H2O (R11634, EC 1.1.98.6). Catalysed by ribonucleoside-triphosphate reductase (formate): nrdD (FAX13_06750).
  GMP => IMP. IMP + Ammonia + NADP+ <=> GMP + NADPH + H+ (R01134, EC 1.7.1.7). Catalysed by GMP reductase: FAX13_06675.
  Guanine => GMP. GMP + Diphosphate <=> Guanine + 5-Phospho-alpha-D-ribose 1-diphosphate (R01229, EC 2.4.2.8). Catalysed by hypoxanthine phosphoribosyltransferase: hpt.
  GDP => dGDP. dGDP + Thioredoxin disulfide + H2O <=> GDP + Thioredoxin (R02019, EC 1.17.4.1). Catalysed by ribonucleoside-diphosphate reductase alpha chain: nrdE; ribonucleoside-diphosphate reductase beta chain: nrdF.
  dGMP <=> dGDP. ATP + dGMP <=> ADP + dGDP (R02090, EC 2.7.4.8). Catalysed by guanylate kinase: FAX13_01055, FAX13_04460.
  N6-Succino-2-amino-2'-deoxyadenylate => dZMP. N6-Succino-2-amino-2'-deoxyadenylate <=> dZMP + Fumarate (R12851, EC 4.3.2.2). Catalysed by adenylosuccinate lyase: purB.
  dZMP => dZDP. dZMP + ATP <=> dZDP + ADP (R12852, EC 2.7.4.8). Catalysed by guanylate kinase: FAX13_01055, FAX13_04460.
  Deoxyguanosine <=> Guanine. Deoxyguanosine + Orthophosphate <=> Guanine + 2-Deoxy-D-ribose 1-phosphate (R01969, EC 2.4.2.1). Catalysed by purine-nucleoside phosphorylase: deoD.
  GTP => dGTP. GTP + Formate <=> dGTP + CO2 + H2O (R11633, EC 1.1.98.6). Catalysed by ribonucleoside-triphosphate reductase (formate): nrdD.

## Modules complete in this genome
  De novo purine biosynthesis, PRPP + glutamine => IMP (M00048)
  Adenine ribonucleotide biosynthesis, IMP => ADP,ATP (M00049)
  PRPP biosynthesis, ribose-5P => PRPP (M00005)
